One subsystem of Paraburkholderia_fungorum_MAG_03__testmultiplegenomes_RAST_fbamodel_SEED_model (TheMEMOLab/SalmonMicrobialGenomeAtlas_SMGA), a genome-scale metabolic model of Paraburkholderia fungorum: 67 reactions and 57 genes.
The model file names no subsystems; reactions are grouped by the subsystem or pathway that their identifiers have in BiGG, VMH, KEGG or MetaCyc, so a group may be only a fragment of its pathway.

reaction | equation | compartment | EC | gene rule | PMID
ATP:AMP phosphotransferase | ATP + AMP + H+ <=> 2 ADP | cytosol_0 | 2.7.4.3 | Paraburkholderia_fungorum_MAG_03__testmultiplegenomes.RAST.CDS.6192 | -
ATP:sulfate adenylyltransferase | ATP + Sulfate <=> PPi + APS | cytosol_0 | 2.7.7.4 | Paraburkholderia_fungorum_MAG_03__testmultiplegenomes.RAST.CDS.5715 or Paraburkholderia_fungorum_MAG_03__testmultiplegenomes.RAST.CDS.5714 | -
ATP:adenylylsulfate 3'-phosphotransferase | ATP + APS => ADP + 3-phosphoadenylylsulfate + H+ | cytosol_0 | 2.7.1.25 | Paraburkholderia_fungorum_MAG_03__testmultiplegenomes.RAST.CDS.5751 or Paraburkholderia_fungorum_MAG_03__testmultiplegenomes.RAST.CDS.5669 | -
XTP pyrophosphohydrolase | H2O + XTP => PPi + 2 H+ + XMP | cytosol_0 | 3.6.1.-, 3.6.1.19, 3.6.1.66 | Paraburkholderia_fungorum_MAG_03__testmultiplegenomes.RAST.CDS.3609 | -
Xanthosine 5'-phosphate phosphohydrolase | H2O + XMP => Phosphate + Xanthosine | cytosol_0 | 3.1.3.5 | Paraburkholderia_fungorum_MAG_03__testmultiplegenomes.RAST.CDS.971 or Paraburkholderia_fungorum_MAG_03__testmultiplegenomes.RAST.CDS.3200 | -
Xanthosine ribohydrolase | H2O + Xanthosine <=> D-Ribose + XAN | cytosol_0 | 3.2.2.1, 3.2.2.8 | Paraburkholderia_fungorum_MAG_03__testmultiplegenomes.RAST.CDS.6000 or Paraburkholderia_fungorum_MAG_03__testmultiplegenomes.RAST.CDS.4817 or Paraburkholderia_fungorum_MAG_03__testmultiplegenomes.RAST.CDS.2269 or Paraburkholderia_fungorum_MAG_03__testmultiplegenomes.RAST.CDS.2672 | -
Inosine ribohydrolase | H2O + Inosine <=> D-Ribose + HYXN | cytosol_0 | 3.2.2.1, 3.2.2.2, 3.2.2.8 | Paraburkholderia_fungorum_MAG_03__testmultiplegenomes.RAST.CDS.2672 or Paraburkholderia_fungorum_MAG_03__testmultiplegenomes.RAST.CDS.2269 or Paraburkholderia_fungorum_MAG_03__testmultiplegenomes.RAST.CDS.4817 or Paraburkholderia_fungorum_MAG_03__testmultiplegenomes.RAST.CDS.6000 | -
Guanosine ribohydrolase | H2O + Guanosine <=> D-Ribose + Guanine | cytosol_0 | 3.2.2.1, 3.2.2.8 | Paraburkholderia_fungorum_MAG_03__testmultiplegenomes.RAST.CDS.6000 or Paraburkholderia_fungorum_MAG_03__testmultiplegenomes.RAST.CDS.2672 or Paraburkholderia_fungorum_MAG_03__testmultiplegenomes.RAST.CDS.4817 or Paraburkholderia_fungorum_MAG_03__testmultiplegenomes.RAST.CDS.2269 | -
GMP diphosphate 5 phospho alpha D ribosyltransferase | PRPP + Guanine => PPi + H+ + GMP | cytosol_0 | 2.4.2.22, 2.4.2.7, 2.4.2.8 | Paraburkholderia_fungorum_MAG_03__testmultiplegenomes.RAST.CDS.332 or Paraburkholderia_fungorum_MAG_03__testmultiplegenomes.RAST.CDS.1726 | -
Guanosine 5'-monophosphate phosphohydrolase | H2O + GMP => Phosphate + Guanosine | cytosol_0 | 3.1.3.5 | Paraburkholderia_fungorum_MAG_03__testmultiplegenomes.RAST.CDS.971 or Paraburkholderia_fungorum_MAG_03__testmultiplegenomes.RAST.CDS.3200 | -
ATP GMP phosphotransferase | ATP + H+ + GMP <=> ADP + GDP | cytosol_0 | 2.7.4.8 | Paraburkholderia_fungorum_MAG_03__testmultiplegenomes.RAST.CDS.3612 | -
Guanine aminohydrolase | H2O + H+ + Guanine => NH3 + XAN | cytosol_0 | 3.5.4.3 | Paraburkholderia_fungorum_MAG_03__testmultiplegenomes.RAST.CDS.3654 | -
hypoxanthine NAD plus oxidoreductase | H2O + NAD + HYXN <=> NADH + H+ + XAN | cytosol_0 | 1.17.1.4 | (Paraburkholderia_fungorum_MAG_03__testmultiplegenomes.RAST.CDS.6609 or Paraburkholderia_fungorum_MAG_03__testmultiplegenomes.RAST.CDS.3657) or Paraburkholderia_fungorum_MAG_03__testmultiplegenomes.RAST.CDS.1080 or (Paraburkholderia_fungorum_MAG_03__testmultiplegenomes.RAST.CDS.3658 or Paraburkholderia_fungorum_MAG_03__testmultiplegenomes.RAST.CDS.6608) or (Paraburkholderia_fungorum_MAG_03__testmultiplegenomes.RAST.CDS.6608 or Paraburkholderia_fungorum_MAG_03__testmultiplegenomes.RAST.CDS.3658) | -
xanthine:NAD+ oxidoreductase | H2O + NAD + XAN => NADH + H+ + Urate | cytosol_0 | 1.1.1.204, 1.17.1.4 | Paraburkholderia_fungorum_MAG_03__testmultiplegenomes.RAST.CDS.1080 or ((Paraburkholderia_fungorum_MAG_03__testmultiplegenomes.RAST.CDS.6608 or Paraburkholderia_fungorum_MAG_03__testmultiplegenomes.RAST.CDS.3658) and (Paraburkholderia_fungorum_MAG_03__testmultiplegenomes.RAST.CDS.6608 or Paraburkholderia_fungorum_MAG_03__testmultiplegenomes.RAST.CDS.3658) and (Paraburkholderia_fungorum_MAG_03__testmultiplegenomes.RAST.CDS.3657 or Paraburkholderia_fungorum_MAG_03__testmultiplegenomes.RAST.CDS.6609)) | -
XMP:pyrophosphate phosphoribosyltransferase | PRPP + XAN => PPi + H+ + XMP | cytosol_0 | 2.4.2.22, 2.4.2.8 | Paraburkholderia_fungorum_MAG_03__testmultiplegenomes.RAST.CDS.1726 | -
Xanthosine-5'-phosphate:L-glutamine amido-ligase (AMP-forming) | XMP + H2O + L-Glutamine + ATP => AMP + L-Glutamate + 3 H+ + GMP + PPi | cytosol_0 | 6.3.5.2 | unknown gene | -
IMP diphosphate phospho D ribosyltransferase | PRPP + HYXN => PPi + H+ + IMP | cytosol_0 | 2.4.2.8 | Paraburkholderia_fungorum_MAG_03__testmultiplegenomes.RAST.CDS.332 | -
IMP:L-aspartate ligase (GDP-forming) | GTP + L-Aspartate + IMP => Phosphate + GDP + 2 H+ + Adenylosuccinate | cytosol_0 | 6.3.4.4 | Paraburkholderia_fungorum_MAG_03__testmultiplegenomes.RAST.CDS.1727 | -
N6 1 2 dicarboxyethylAMP AMP lyase fumarate forming | Adenylosuccinate <=> AMP + Fumarate | cytosol_0 | 4.3.2.2 | (Paraburkholderia_fungorum_MAG_03__testmultiplegenomes.RAST.CDS.5530 or Paraburkholderia_fungorum_MAG_03__testmultiplegenomes.RAST.CDS.4728) or Paraburkholderia_fungorum_MAG_03__testmultiplegenomes.RAST.CDS.4728 | -
1 5 Phosphoribosyl 5 amino 4 N succinocarboxamide imidazole AMP lyase | SAICAR <=> H+ + Fumarate + AICAR | cytosol_0 | 4.3.2.2 | Paraburkholderia_fungorum_MAG_03__testmultiplegenomes.RAST.CDS.5530 or Paraburkholderia_fungorum_MAG_03__testmultiplegenomes.RAST.CDS.4728 | -
1 5 Phosphoribosyl 5 amino 4 imidazolecarboxamide pyrophosphate phosphoribosyltransferase | PPi + H+ + AICAR <=> PRPP + 5-Amino-4-imidazolecarboxyamide | cytosol_0 | 2.4.2.7 | Paraburkholderia_fungorum_MAG_03__testmultiplegenomes.RAST.CDS.4905 | -
AMP diphosphate phospho D ribosyltransferase | PRPP + Adenine => PPi + AMP + H+ | cytosol_0 | 2.4.2.7, 2.4.2.8 | Paraburkholderia_fungorum_MAG_03__testmultiplegenomes.RAST.CDS.4905 | -
5 phosphoribosylamine diphosphate phospho alpha D ribosyltransferase glutamate amidating | H2O + L-Glutamine + PRPP => PPi + L-Glutamate + H+ + 5-Phosphoribosylamine | cytosol_0 | 2.4.2.14 | Paraburkholderia_fungorum_MAG_03__testmultiplegenomes.RAST.CDS.6448 | -
5-Phospho-D-ribosylamine:glycine ligase (ADP-forming) | ATP + Glycine + 5-Phosphoribosylamine => ADP + Phosphate + H+ + GAR | cytosol_0 | 6.3.4.13 | Paraburkholderia_fungorum_MAG_03__testmultiplegenomes.RAST.CDS.86 | -
10 Formyltetrahydrofolate 5 phosphoribosylglycinamide formyltransferase | 10-Formyltetrahydrofolate + GAR <=> H+ + Tetrahydrofolate + N-Formyl-GAR | cytosol_0 | 2.1.2.2 | Paraburkholderia_fungorum_MAG_03__testmultiplegenomes.RAST.CDS.6243 | -
10 Formyltetrahydrofolate 5 phosphoribosyl 5 amino 4 imidazolecarboxamide formyltransferase | 10-Formyltetrahydrofolate + AICAR <=> Tetrahydrofolate + FAICAR | cytosol_0 | 2.1.2.3 | Paraburkholderia_fungorum_MAG_03__testmultiplegenomes.RAST.CDS.4697 | -
IMP 1,2-hydrolase (decyclizing) | H2O + IMP <=> FAICAR | cytosol_0 | 2.1.2.3, 3.5.4.10 | Paraburkholderia_fungorum_MAG_03__testmultiplegenomes.RAST.CDS.4697 | -
5 Phosphoribosylformylglycinamide L glutamine amido ligase ADP forming | H2O + ATP + L-Glutamine + N-Formyl-GAR => ADP + Phosphate + L-Glutamate + H+ + 5'-Phosphoribosylformylglycinamidine | cytosol_0 | 6.3.5.3 | Paraburkholderia_fungorum_MAG_03__testmultiplegenomes.RAST.CDS.1533 | -
2 Formamido N1 5 phosphoribosylacetamidine cyclo ligase ADP forming | ATP + 5'-Phosphoribosylformylglycinamidine => ADP + Phosphate + H+ + AIR | cytosol_0 | 6.3.3.1 | Paraburkholderia_fungorum_MAG_03__testmultiplegenomes.RAST.CDS.775 | -
5 amino 1 5 phospho D ribosylimidazole carbon dioxide ligase ADP forming | ATP + H2CO3 + AIR => ADP + Phosphate + H+ + 5-phosphoribosyl-5-carboxyaminoimidazole | cytosol_0 | 6.3.4.18 | Paraburkholderia_fungorum_MAG_03__testmultiplegenomes.RAST.CDS.4617 | -
5-carboxyamino-1-(5-phospho-D-ribosyl)imidazole carboxymutase | 5-phosphoribosyl-5-carboxyaminoimidazole <=> 5'-Phosphoribosyl-4-carboxy-5-aminoimidazole | cytosol_0 | 5.4.99.18 | Paraburkholderia_fungorum_MAG_03__testmultiplegenomes.RAST.CDS.4618 | -
1 5 Phosphoribosyl 5 amino 4 carboxyimidazole L aspartate ligase ADP forming | ATP + L-Aspartate + 5'-Phosphoribosyl-4-carboxy-5-aminoimidazole => ADP + Phosphate + H+ + SAICAR | cytosol_0 | 6.3.2.6 | Paraburkholderia_fungorum_MAG_03__testmultiplegenomes.RAST.CDS.4619 | -
Inosine 5'-monophosphate phosphohydrolase | H2O + IMP => Phosphate + Inosine | cytosol_0 | 3.1.3.5, 3.1.3.99 | Paraburkholderia_fungorum_MAG_03__testmultiplegenomes.RAST.CDS.971 or Paraburkholderia_fungorum_MAG_03__testmultiplegenomes.RAST.CDS.3200 | -
guanosine 3 5 bisdiphosphate 3 diphosphohydrolase | H2O + Guanosine 3',5'-bis(diphosphate) => PPi + GDP | cytosol_0 | 3.1.7.2 | Paraburkholderia_fungorum_MAG_03__testmultiplegenomes.RAST.CDS.3614 | -
AMP phosphoribohydrolase | H2O + AMP <=> ribose-5-phosphate + Adenine | cytosol_0 | 3.2.2.4 | Paraburkholderia_fungorum_MAG_03__testmultiplegenomes.RAST.CDS.6490 | -
Allantoate amidinohydrolase | H2O + Allantoate <=> Urea + Ureidoglycolate | cytosol_0 | 3.5.3.4 | Paraburkholderia_fungorum_MAG_03__testmultiplegenomes.RAST.CDS.4749 | -
S ureidoglycolate urea lyase glyoxylate forming | Ureidoglycolate <=> Glyoxalate + Urea | cytosol_0 | 4.3.2.3 | Paraburkholderia_fungorum_MAG_03__testmultiplegenomes.RAST.CDS.4796 or Paraburkholderia_fungorum_MAG_03__testmultiplegenomes.RAST.CDS.4748 | -
rxn04457 | 5-Hydroxy-2-oxo-4-ureido-2,5-dihydro-1H-imidazole-5-carboxylate => CO2 + (R)-Allantoin | cytosol_0 | - | unknown gene | -
ATP GDP phosphotransferase | ATP + GDP <=> ADP + GTP | cytosol_0 | 2.7.4.6 | Paraburkholderia_fungorum_MAG_03__testmultiplegenomes.RAST.CDS.1743 | -
Adenosine 5'-monophosphate phosphohydrolase | H2O + AMP => Phosphate + Adenosine | cytosol_0 | 3.1.3.5 | Paraburkholderia_fungorum_MAG_03__testmultiplegenomes.RAST.CDS.971 | -
Adenosine aminohydrolase | H2O + H+ + Adenosine => NH3 + Inosine | cytosol_0 | 3.5.4.4 | Paraburkholderia_fungorum_MAG_03__testmultiplegenomes.RAST.CDS.5997 or Paraburkholderia_fungorum_MAG_03__testmultiplegenomes.RAST.CDS.3655 | -
P1 P4 bis5 adenosyl tetraphosphate nucleotidebisphosphohydrolase | H2O + AppppA => 2 ADP | cytosol_0 | 3.6.1.41 | Paraburkholderia_fungorum_MAG_03__testmultiplegenomes.RAST.CDS.5680 | -
ATP IDP phosphotransferase | ATP + IDP <=> ADP + ITP | cytosol_0 | 2.7.4.6 | Paraburkholderia_fungorum_MAG_03__testmultiplegenomes.RAST.CDS.1743 | -
Inosine 5'-triphosphate pyrophosphohydrolase | H2O + ITP => PPi + 2 H+ + IMP | cytosol_0 | 3.6.1.-, 3.6.1.19, 3.6.1.8 | Paraburkholderia_fungorum_MAG_03__testmultiplegenomes.RAST.CDS.3609 | -
ADPribose ribophosphohydrolase | H2O + ADPribose => AMP + 2 H+ + ribose-5-phosphate | cytosol_0 | 3.6.1.-, 3.6.1.13, 3.6.1.21 | Paraburkholderia_fungorum_MAG_03__testmultiplegenomes.RAST.CDS.2033 | -
2 Deoxyadenosine 5 diphosphate oxidized thioredoxin 2 oxidoreductase | ADP + trdrd => H2O + dADP + trdox | cytosol_0 | 1.17.4.1 | Paraburkholderia_fungorum_MAG_03__testmultiplegenomes.RAST.CDS.339 or Paraburkholderia_fungorum_MAG_03__testmultiplegenomes.RAST.CDS.337 | -
ATP dAMP phosphotransferase | ATP + H+ + dAMP <=> ADP + dADP | cytosol_0 | 2.7.4.11, 2.7.4.3 | Paraburkholderia_fungorum_MAG_03__testmultiplegenomes.RAST.CDS.6192 | -
dATP pyruvate 2 O phosphotransferase | Pyruvate + dATP <=> Phosphoenolpyruvate + H+ + dADP | cytosol_0 | 2.7.1.40 | Paraburkholderia_fungorum_MAG_03__testmultiplegenomes.RAST.CDS.4621 | -
dGTP pyruvate 2 O phosphotransferase | Pyruvate + dGTP <=> Phosphoenolpyruvate + H+ + dGDP | cytosol_0 | 2.7.1.40 | Paraburkholderia_fungorum_MAG_03__testmultiplegenomes.RAST.CDS.4621 | -
ATP:(d)GMP phosphotransferase | ATP + H+ + dGMP <=> ADP + dGDP | cytosol_0 | 2.7.4.12, 2.7.4.8 | Paraburkholderia_fungorum_MAG_03__testmultiplegenomes.RAST.CDS.3612 | -
ATP dGDP phosphotransferase | ATP + dGDP <=> ADP + dGTP | cytosol_0 | 2.7.4.6 | Paraburkholderia_fungorum_MAG_03__testmultiplegenomes.RAST.CDS.1743 | -
ATP dADP phosphotransferase | ATP + dADP <=> ADP + dATP | cytosol_0 | 2.7.4.6 | Paraburkholderia_fungorum_MAG_03__testmultiplegenomes.RAST.CDS.1743 | -
GTP pyruvate 2 O phosphotransferase | Pyruvate + GTP => GDP + Phosphoenolpyruvate + H+ | cytosol_0 | 2.7.1.40 | Paraburkholderia_fungorum_MAG_03__testmultiplegenomes.RAST.CDS.4621 | -
ATP GTP 3 diphosphotransferase | ATP + GTP => AMP + 2 H+ + Guanosine 5'-triphosphate,3'-diphosphate | cytosol_0 | 2.7.6.5 | Paraburkholderia_fungorum_MAG_03__testmultiplegenomes.RAST.CDS.1341 or Paraburkholderia_fungorum_MAG_03__testmultiplegenomes.RAST.CDS.3614 | -
ATP diphosphate lyase cyclizing 3 5 cyclic AMP forming | ATP => PPi + H+ + cAMP | cytosol_0 | 4.6.1.1 | Paraburkholderia_fungorum_MAG_03__testmultiplegenomes.RAST.CDS.4269 or Paraburkholderia_fungorum_MAG_03__testmultiplegenomes.RAST.CDS.3385 or Paraburkholderia_fungorum_MAG_03__testmultiplegenomes.RAST.CDS.3456 or Paraburkholderia_fungorum_MAG_03__testmultiplegenomes.RAST.CDS.3819 | -
Adenosine 3',5'-phosphate 5'-nucleotidohydrolase | H2O + cAMP <=> AMP + H+ | cytosol_0 | 3.1.4.17, 3.1.4.53 | Paraburkholderia_fungorum_MAG_03__testmultiplegenomes.RAST.CDS.1955 | -
2',3'-Cyclic AMP 3'-nucleotidohydrolase | H2O + 2',3'-Cyclic AMP => H+ + 3'-AMP | cytosol_0 | 3.1.4.16 | Paraburkholderia_fungorum_MAG_03__testmultiplegenomes.RAST.CDS.2290 | -
2',3'-Cyclic GMP 3'-nucleotidohydrolase | H2O + 2',3'-Cyclic GMP => H+ + Gp | cytosol_0 | 3.1.4.16 | Paraburkholderia_fungorum_MAG_03__testmultiplegenomes.RAST.CDS.2290 | -
GTP phosphohydrolase (vesicle-releasing) | H2O + GTP => Phosphate + GDP + H+ | cytosol_0 | 3.6.1.15, 3.6.1.5, 3.6.5.1 | Paraburkholderia_fungorum_MAG_03__testmultiplegenomes.RAST.CDS.3074 | -
2 Deoxyguanosine 5 diphosphate oxidized thioredoxin 2 oxidoreductase | GDP + trdrd => H2O + dGDP + trdox | cytosol_0 | 1.17.4.1 | Paraburkholderia_fungorum_MAG_03__testmultiplegenomes.RAST.CDS.981 or Paraburkholderia_fungorum_MAG_03__testmultiplegenomes.RAST.CDS.339 or Paraburkholderia_fungorum_MAG_03__testmultiplegenomes.RAST.CDS.337 | -
ATP dIDP phosphotransferase | ATP + dIDP <=> ADP + dITP | cytosol_0 | 2.7.4.6 | Paraburkholderia_fungorum_MAG_03__testmultiplegenomes.RAST.CDS.1743 | -
2'-Deoxyinosine-5'-triphosphate pyrophosphohydrolase | H2O + dITP => PPi + 2 H+ + dIMP | cytosol_0 | 3.6.1.-, 3.6.1.19 | Paraburkholderia_fungorum_MAG_03__testmultiplegenomes.RAST.CDS.3609 | -
2'-Deoxyguanosine 5'-monophosphate phosphohydrolase | H2O + dGMP => Phosphate + Deoxyguanosine | cytosol_0 | 3.1.3.5 | Paraburkholderia_fungorum_MAG_03__testmultiplegenomes.RAST.CDS.3200 or Paraburkholderia_fungorum_MAG_03__testmultiplegenomes.RAST.CDS.971 | -
ATP:deoxyguanosine 5'-phosphotransferase | ATP + Deoxyguanosine => ADP + H+ + dGMP | cytosol_0 | 2.7.1.113 | Paraburkholderia_fungorum_MAG_03__testmultiplegenomes.RAST.CDS.781 and Paraburkholderia_fungorum_MAG_03__testmultiplegenomes.RAST.CDS.781 | -
ATP:deoxyadenosine 5'-phosphotransferase | ATP + Deoxyadenosine => ADP + H+ + dAMP | cytosol_0 | 2.7.1.76 | Paraburkholderia_fungorum_MAG_03__testmultiplegenomes.RAST.CDS.781 and Paraburkholderia_fungorum_MAG_03__testmultiplegenomes.RAST.CDS.781 | -
2'-Deoxyadenosine 5'-monophosphate phosphohydrolase | H2O + dAMP => Phosphate + Deoxyadenosine | cytosol_0 | 3.1.3.5 | Paraburkholderia_fungorum_MAG_03__testmultiplegenomes.RAST.CDS.971 or Paraburkholderia_fungorum_MAG_03__testmultiplegenomes.RAST.CDS.3200 | -
Deoxyadenosine aminohydrolase | H2O + H+ + Deoxyadenosine => NH3 + Deoxyinosine | cytosol_0 | 3.5.4.4 | Paraburkholderia_fungorum_MAG_03__testmultiplegenomes.RAST.CDS.5997 or Paraburkholderia_fungorum_MAG_03__testmultiplegenomes.RAST.CDS.3655 | -

Genes: Paraburkholderia_fungorum_MAG_03__testmultiplegenomes.RAST.CDS.6192, Paraburkholderia_fungorum_MAG_03__testmultiplegenomes.RAST.CDS.5715, Paraburkholderia_fungorum_MAG_03__testmultiplegenomes.RAST.CDS.5714, Paraburkholderia_fungorum_MAG_03__testmultiplegenomes.RAST.CDS.332, Paraburkholderia_fungorum_MAG_03__testmultiplegenomes.RAST.CDS.5530, Paraburkholderia_fungorum_MAG_03__testmultiplegenomes.RAST.CDS.4728, Paraburkholderia_fungorum_MAG_03__testmultiplegenomes.RAST.CDS.4905, Paraburkholderia_fungorum_MAG_03__testmultiplegenomes.RAST.CDS.6609, Paraburkholderia_fungorum_MAG_03__testmultiplegenomes.RAST.CDS.3657, Paraburkholderia_fungorum_MAG_03__testmultiplegenomes.RAST.CDS.1080, Paraburkholderia_fungorum_MAG_03__testmultiplegenomes.RAST.CDS.3658, Paraburkholderia_fungorum_MAG_03__testmultiplegenomes.RAST.CDS.6608, Paraburkholderia_fungorum_MAG_03__testmultiplegenomes.RAST.CDS.3609, Paraburkholderia_fungorum_MAG_03__testmultiplegenomes.RAST.CDS.1955, Paraburkholderia_fungorum_MAG_03__testmultiplegenomes.RAST.CDS.5751, Paraburkholderia_fungorum_MAG_03__testmultiplegenomes.RAST.CDS.5669, Paraburkholderia_fungorum_MAG_03__testmultiplegenomes.RAST.CDS.3614, Paraburkholderia_fungorum_MAG_03__testmultiplegenomes.RAST.CDS.971, Paraburkholderia_fungorum_MAG_03__testmultiplegenomes.RAST.CDS.3200, Paraburkholderia_fungorum_MAG_03__testmultiplegenomes.RAST.CDS.6490, Paraburkholderia_fungorum_MAG_03__testmultiplegenomes.RAST.CDS.4621, Paraburkholderia_fungorum_MAG_03__testmultiplegenomes.RAST.CDS.4749, Paraburkholderia_fungorum_MAG_03__testmultiplegenomes.RAST.CDS.781, Paraburkholderia_fungorum_MAG_03__testmultiplegenomes.RAST.CDS.6000, Paraburkholderia_fungorum_MAG_03__testmultiplegenomes.RAST.CDS.4817, Paraburkholderia_fungorum_MAG_03__testmultiplegenomes.RAST.CDS.2269, Paraburkholderia_fungorum_MAG_03__testmultiplegenomes.RAST.CDS.2672, Paraburkholderia_fungorum_MAG_03__testmultiplegenomes.RAST.CDS.6448, Paraburkholderia_fungorum_MAG_03__testmultiplegenomes.RAST.CDS.1743, Paraburkholderia_fungorum_MAG_03__testmultiplegenomes.RAST.CDS.1727, Paraburkholderia_fungorum_MAG_03__testmultiplegenomes.RAST.CDS.5680, Paraburkholderia_fungorum_MAG_03__testmultiplegenomes.RAST.CDS.3612, Paraburkholderia_fungorum_MAG_03__testmultiplegenomes.RAST.CDS.1726, Paraburkholderia_fungorum_MAG_03__testmultiplegenomes.RAST.CDS.4619, Paraburkholderia_fungorum_MAG_03__testmultiplegenomes.RAST.CDS.4697, Paraburkholderia_fungorum_MAG_03__testmultiplegenomes.RAST.CDS.4618, Paraburkholderia_fungorum_MAG_03__testmultiplegenomes.RAST.CDS.2033, Paraburkholderia_fungorum_MAG_03__testmultiplegenomes.RAST.CDS.86, Paraburkholderia_fungorum_MAG_03__testmultiplegenomes.RAST.CDS.339, Paraburkholderia_fungorum_MAG_03__testmultiplegenomes.RAST.CDS.337, Paraburkholderia_fungorum_MAG_03__testmultiplegenomes.RAST.CDS.1341, Paraburkholderia_fungorum_MAG_03__testmultiplegenomes.RAST.CDS.4269, Paraburkholderia_fungorum_MAG_03__testmultiplegenomes.RAST.CDS.3385, Paraburkholderia_fungorum_MAG_03__testmultiplegenomes.RAST.CDS.3456, Paraburkholderia_fungorum_MAG_03__testmultiplegenomes.RAST.CDS.3819, Paraburkholderia_fungorum_MAG_03__testmultiplegenomes.RAST.CDS.775, Paraburkholderia_fungorum_MAG_03__testmultiplegenomes.RAST.CDS.2290, Paraburkholderia_fungorum_MAG_03__testmultiplegenomes.RAST.CDS.4796, Paraburkholderia_fungorum_MAG_03__testmultiplegenomes.RAST.CDS.4748, Paraburkholderia_fungorum_MAG_03__testmultiplegenomes.RAST.CDS.3074, Paraburkholderia_fungorum_MAG_03__testmultiplegenomes.RAST.CDS.1533, Paraburkholderia_fungorum_MAG_03__testmultiplegenomes.RAST.CDS.981, Paraburkholderia_fungorum_MAG_03__testmultiplegenomes.RAST.CDS.3654, Paraburkholderia_fungorum_MAG_03__testmultiplegenomes.RAST.CDS.4617, Paraburkholderia_fungorum_MAG_03__testmultiplegenomes.RAST.CDS.6243, Paraburkholderia_fungorum_MAG_03__testmultiplegenomes.RAST.CDS.5997, Paraburkholderia_fungorum_MAG_03__testmultiplegenomes.RAST.CDS.3655

Subsystem: Purine metabolism